Lipoprotein biosynthesis (diacylglyceryl transfer) in Plasticicumulans lactativorans

Class: Protein modification. Proteins placed by automatic annotation (unreviewed entries).

Member: phosphatidylglycerol--prolipoprotein diacylglyceryl transferase (EC 2.5.1.145). Genes: lgt (EV699_12218, A0A4V2SCC8)
  L-cysteinyl-[prolipoprotein] + a 1,2-diacyl-sn-glycero-3-phospho-(1'-sn-glycerol) = an S-1,2-diacyl-sn-glyceryl-L-cysteinyl-[prolipoprotein] + sn-glycerol 1-phosphate + H(+) [RHEA:56712]
